MapMan bin: Cell cycle > interphase > DNA replication > maturation > DNA ligase (LIG1)
Species: Chondrus crispus
Database: MapMan bin assignment (Mercator4 X4, Ensembl Plants 39)
Identifier: 13.2.2.4.3
Parent bin: Cell cycle > interphase > DNA replication > maturation

Genes assigned to this bin (1):
- CHC_T00010250001 (DNA Ligase I)
